One subsystem of EMBL GEMs Tindallia californiensis APO, a genome-scale metabolic model of Tindallia californiensis APO: 6 reactions and 6 genes.
The model file names no subsystems; reactions are grouped by the subsystem or pathway that their identifiers have in BiGG, VMH, KEGG or MetaCyc, so a group may be only a fragment of its pathway.

reaction | equation | compartment | EC | gene rule | PMID
Allantoinase | Allantoin + H2O => Allantoate + H+ | cytosol | 3.5.2.5 | WP_093311699.1 or WP_093312605.1 or WP_093314645.1 | -
Carbamate kinase | ATP + CO2 + Ammonium <=> ADP + Carbamoyl phosphate + 2 H+ | cytosol | 2.7.2.2 | WP_093314270.1 | -
Nitric oxide reductase (rubredoxin) | 2 H+ + 2 Nitric oxide + 2 Rubredoxin reduced => H2O + Nitrous oxide + 2 Rubredoxin oxidized | cytosol | - | WP_093310311.1 and WP_093310680.1 | -
Nitrite Reductase (Ubiquinole-8, periplasm) | 3 Ubiquinol-8 [cytosol] + 2 H+ [periplasm] + Nitrite [periplasm] => 3 Ubiquinone-8 [cytosol] + 2 H2O [periplasm] + Ammonium [periplasm] | several | - | - | -
Nitrite Reductase (Menaquinole-8, periplasm) | 3 Menaquinol 8 [cytosol] + 2 H+ [periplasm] + Nitrite [periplasm] => 3 Menaquinone 8 [cytosol] + 2 H2O [periplasm] + Ammonium [periplasm] | several | - | - | -
Ureidoglycolate hydrolase | 2 H+ + H2O + (-)-Ureidoglycolate => CO2 + Glyoxylate + 2 Ammonium | cytosol | 3.5.3.19 | - | -

Subsystem: Nitrogen metabolism